Target: Pla2g6
Organism: Mus musculus (translated from human by orthology)
Identifier: P97819
Protein name: 85/88 kDa calcium-independent phospholipase A2

Regulation collected from pathway and interaction resources:
1. Signalling regulators without a cited paper, each activates Pla2g6: Gna11 [SPIKE]; Ifng, Il1b, Mapk1, Mapk3, Pla2g4a, Plcg1, Plcg2, Prkcb, Prkce, Prkcg, Pth, Tnf [Wang]; Prkaca [KEGG]; Prkca, Prkcd [KEGG, Wang]
2. Signalling regulators without a cited paper, each inhibits Pla2g6: Sftpa1 [Wang]
3. Ar (Androgen receptor) regulates transcription of Pla2g6 [HTRIdb; PMID 20610535]
4. Srebf2 (Sterol regulatory element-binding protein 2) induces transcription of Pla2g6 [ExTRI, NTNU.Curated, TFactS, DoRothEA confidence D; PMID 15450207]
5. Binding partners, no direction known: Pla2g6 [BioGRID, HuRI; PMID 15385540]